# Secondary Metabolites: Cysteine Biosynthesis from Serine (SMP0645339)

Organism: [Bacteroides] pectinophilus ATCC 43243
Category: Metabolite Pathway / Metabolic
Propagated by homology from SMP0000993

## Summary
The pathway starts with a 3-phosphoglyceric acid interacting with an NAD driven D-3-phosphoglycerate dehydrogenase / α-ketoglutarate reductase resulting in an NADH, a hydrogen ion and a phosphohydroxypyruvic acid. This compound then interacts with an L-glutamic acid through a 3-phosphoserine aminotransferase / phosphohydroxythreonine aminotransferase resulting in a oxoglutaric acid and a DL-D-phosphoserine. The latter compound then interacts with a water molecule through a phosphoserine phosphatase resulting in a phosphate and an L-serine. The L-serine interacts with an acetyl-coa through a serine acetyltransferase resulting in a release of a Coenzyme A and a O-Acetylserine. The O-acetylserine then interacts with a hydrogen sulfide through a O-acetylserine sulfhydrylase A resulting in an acetic acid, a hydrogen ion and an L-cysteine

## Reactions among these elements
1. DL-O-Phosphoserine + Water => Phosphate + L-Serine; catalysed by phosphoserine phosphatase
2. L-Serine + Acetyl-CoA => Coenzyme A + O-Acetylserine; catalysed by serine acetyltransferase, Serine acetyltransferase
3. O-Acetylserine + Hydrogen sulfide => Hydrogen Ion + Acetic acid + L-Cysteine; catalysed by cysteine synthase
4. O-Acetylserine => Hydrogen Ion + Acetic acid + L-Cysteine; catalysed by cysteine synthase
5. 3-Phosphoglyceric acid + NAD <=> Phosphohydroxypyruvic acid + NADH; catalysed by D-3-phosphoglycerate dehydrogenase

## Proteins
D-3-phosphoglycerate dehydrogenase; Phosphoserine aminotransferase; Phosphoserine phosphatase; Serine acetyltransferase; Cysteine synthase

## Genes in the diagram
BACPEC_02123

## Compounds and other labels in the diagram
2-Aminomalonate semialdehyde; 3-Phosphoglyceric acid; Acetic acid; Acetyl-CoA; Coenzyme A; DL-O-Phosphoserine; Hydrogen Ion; Hydrogen sulfide; L-Cysteine; L-Glutamic acid; L-Serine; NAD; NADH; NADP; NADPH; O-Acetylserine; Oxoglutaric acid; Phosphate; Phosphohydroxypyruvic acid; Water